Peptidyl-diphthamide biosynthesis in Talaromyces amestolkiae

Class: Protein modification. Proteins placed by automatic annotation (unreviewed entries).

Member: 2-(3-amino-3-carboxypropyl)histidine synthase (EC 2.5.1.108). Genes: BHQ10_002807 (A0A364KTB6)
  L-histidyl-[translation elongation factor 2] + S-adenosyl-L-methionine = 2-[(3S)-amino-3-carboxypropyl]-L-histidyl-[translation elongation factor 2] + S-methyl-5'-thioadenosine + H(+) [RHEA:36783]
Member: diphthine methyl ester synthase (EC 2.1.1.314). Genes: BHQ10_003833 (A0A364KWE7)
  2-[(3S)-amino-3-carboxypropyl]-L-histidyl-[translation elongation factor 2] + 4 S-adenosyl-L-methionine = diphthine methyl ester-[translation elongation factor 2] + 4 S-adenosyl-L-homocysteine + 3 H(+) [RHEA:42652]
Other members. Genes: BHQ10_007359 (A0A364L6A5), BHQ10_007404 (A0A364L6F9)
